Pathway: Valine, leucine and isoleucine degradation - Streptococcus troglodytae
KEGG pathway strg00280
Organism: Streptococcus troglodytae (Prokaryotes > Bacteria > Bacilli > Streptococcus)
Derived from the reference map by orthology, which does not show that the pathway is active here.
Class: Metabolism > Amino acid metabolism

Reactions:
- L-Leucine <=> 4-Methyl-2-oxopentanoate. L-Leucine + 2-Oxoglutarate <=> 4-Methyl-2-oxopentanoate + L-Glutamate (R01090, EC 2.6.1.42). Catalysed by branched-chain amino acid aminotransferase: ilvE (SRT_08430).
- Enzyme N6-(dihydrolipoyl)lysine => Enzyme N6-(lipoyl)lysine. Enzyme N6-(dihydrolipoyl)lysine + NAD+ <=> Enzyme N6-(lipoyl)lysine + NADH + H+ (R07618, EC 1.8.1.4). Catalysed by dihydrolipoyl dehydrogenase: adhD (SRT_01310).
- Acetyl-CoA + Acetoacetyl-CoA => (S)-3-Hydroxy-3-methylglutaryl-CoA. (S)-3-Hydroxy-3-methylglutaryl-CoA + CoA <=> Acetyl-CoA + H2O + Acetoacetyl-CoA (R01978, EC 2.3.3.10). Catalysed by hydroxymethylglutaryl-CoA synthase: SRT_11510.
- L-Valine <=> 3-Methyl-2-oxobutanoic acid. L-Valine + 2-Oxoglutarate <=> 3-Methyl-2-oxobutanoic acid + L-Glutamate (R01214, EC 2.6.1.42). Catalysed by branched-chain amino acid aminotransferase: ilvE.
- L-Isoleucine <=> (S)-3-Methyl-2-oxopentanoic acid. L-Isoleucine + 2-Oxoglutarate <=> (S)-3-Methyl-2-oxopentanoic acid + L-Glutamate (R02199, EC 2.6.1.42). Catalysed by branched-chain amino acid aminotransferase: ilvE.
